D-gluconate degradation in Chloebia gouldiae

Class: Carbohydrate acid metabolism. Proteins placed by automatic annotation (unreviewed entries).

Member: gluconokinase (EC 2.7.1.12). Genes: DV515_00005330 (A0A3L8SNW6)
  D-gluconate + ATP = 6-phospho-D-gluconate + ADP + H(+) [RHEA:19433]
